Organism: Macaca mulatta

Receptors in cell-cell communication lists:
CD8A: listed by ConnectomeDB2025; inferred from the human pair; PMID 10809759
KLRC1: listed by ConnectomeDB2025; inferred from the human pair; PMID 15728498, 9486650
KLRD1 (Natural killer cells antigen CD94): listed by ConnectomeDB2025; inferred from the human pair; PMID 9486650, 9886400

Ligand: MAMU-E